Clusters of the STRING functional association network
Organism: Aegilops tauschii
Each line gives the genes, then the name.

A0A452YE00 (Reverse transcriptase domain-containing protein); A0A452YJQ3 (Reverse transcriptase domain-containing protein); A0A452YRD3 (Reverse transcriptase domain-containing protein); A0A452ZV79 (Reverse transcriptase domain-containing protein); A0A453ALU3 (Reverse transcriptase domain-containing protein); A0A453B5Y2 (Reverse transcriptase domain-containing protein); A0A453BVZ0 (Reverse transcriptase domain-containing protein); A0A453C8F7 (Reverse transcriptase domain-containing protein); A0A453D6W4 (Reverse transcriptase domain-containing protein); A0A453E7K8 (Reverse transcriptase domain-containing protein); A0A453EWT2 (Reverse transcriptase domain-containing protein); A0A453EYZ0 (Reverse transcriptase domain-containing protein); A0A453FC66 (Reverse transcriptase domain-containing protein); A0A453HMW2 (Uncharacterized protein); A0A453HNG0 (Reverse transcriptase domain-containing protein); A0A453I0N0 (Reverse transcriptase domain-containing protein); A0A453I2T6 (Reverse transcriptase domain-containing protein); A0A453I3M1 (Reverse transcriptase domain-containing protein); A0A453JHE0 (Reverse transcriptase domain-containing protein); A0A453JHH9 (Reverse transcriptase domain-containing protein); A0A453JPJ9 (Reverse transcriptase domain-containing protein); A0A453K4M8 (Reverse transcriptase domain-containing protein); A0A453K7P0 (Reverse transcriptase domain-containing protein); A0A453N5L0 (Reverse transcriptase domain-containing protein); A0A453NC24 (Reverse transcriptase domain-containing protein); A0A453NQI8 (Reverse transcriptase domain-containing protein); A0A453PA94 (Reverse transcriptase domain-containing protein); A0A453PG11 (Reverse transcriptase domain-containing protein); A0A453Q663 (Reverse transcriptase domain-containing protein); A0A453RS56 (Reverse transcriptase domain-containing protein); A0A453SQJ4 (Reverse transcriptase domain-containing protein); A0A453T2N0 (Reverse transcriptase domain-containing protein) -> Reverse transcriptase (RNA-dependent DNA polymerase)
A0A452YE00 (Reverse transcriptase domain-containing protein); A0A452YJQ3 (Reverse transcriptase domain-containing protein); A0A452YRD3 (Reverse transcriptase domain-containing protein); A0A452ZV79 (Reverse transcriptase domain-containing protein); A0A453ALU3 (Reverse transcriptase domain-containing protein); A0A453B5Y2 (Reverse transcriptase domain-containing protein); A0A453BVZ0 (Reverse transcriptase domain-containing protein); A0A453C8F7 (Reverse transcriptase domain-containing protein); A0A453EWT2 (Reverse transcriptase domain-containing protein); A0A453EYZ0 (Reverse transcriptase domain-containing protein); A0A453FC66 (Reverse transcriptase domain-containing protein); A0A453HMW2 (Uncharacterized protein); A0A453HNG0 (Reverse transcriptase domain-containing protein); A0A453I0N0 (Reverse transcriptase domain-containing protein); A0A453I2T6 (Reverse transcriptase domain-containing protein); A0A453I3M1 (Reverse transcriptase domain-containing protein); A0A453JHE0 (Reverse transcriptase domain-containing protein); A0A453JPJ9 (Reverse transcriptase domain-containing protein); A0A453K4M8 (Reverse transcriptase domain-containing protein); A0A453K7P0 (Reverse transcriptase domain-containing protein); A0A453N5L0 (Reverse transcriptase domain-containing protein); A0A453NC24 (Reverse transcriptase domain-containing protein); A0A453NQI8 (Reverse transcriptase domain-containing protein); A0A453PG11 (Reverse transcriptase domain-containing protein); A0A453Q663 (Reverse transcriptase domain-containing protein); A0A453SQJ4 (Reverse transcriptase domain-containing protein) -> Reverse transcriptase (RNA-dependent DNA polymerase)
A0A452YJQ3 (Reverse transcriptase domain-containing protein); A0A453B5Y2 (Reverse transcriptase domain-containing protein); A0A453BVZ0 (Reverse transcriptase domain-containing protein); A0A453C8F7 (Reverse transcriptase domain-containing protein); A0A453HMW2 (Uncharacterized protein); A0A453HNG0 (Reverse transcriptase domain-containing protein); A0A453I3M1 (Reverse transcriptase domain-containing protein); A0A453JPJ9 (Reverse transcriptase domain-containing protein); A0A453K7P0 (Reverse transcriptase domain-containing protein); A0A453N5L0 (Reverse transcriptase domain-containing protein); A0A453SQJ4 (Reverse transcriptase domain-containing protein) -> Mixed, incl. Reverse transcriptase/Diguanylate cyclase domain, and Endonuclease/Exonuclease/phosphatase family
GCP2 (Probable tRNA N6-adenosine threonylcarbamoyltransferase); A0A453DVU9 (Uncharacterized protein); GCP1 (Probable tRNA N6-adenosine threonylcarbamoyltransferase, mitochondrial); A0A453G2J0 (Protein kinase domain-containing protein); A0A453SBV6 (Uncharacterized protein) -> EKC/KEOPS complex, and tRNA N6-adenosine threonylcarbamoyltransferase, TsaD
A0A453BVZ0 (Reverse transcriptase domain-containing protein); A0A453C8F7 (Reverse transcriptase domain-containing protein); A0A453HMW2 (Uncharacterized protein); A0A453HNG0 (Reverse transcriptase domain-containing protein); A0A453N5L0 (Reverse transcriptase domain-containing protein) -> Reverse transcriptase/Diguanylate cyclase domain, and Reverse transcriptase (RNA-dependent DNA polymerase)
A0A452YRD3 (Reverse transcriptase domain-containing protein); A0A453EWT2 (Reverse transcriptase domain-containing protein); A0A453EYZ0 (Reverse transcriptase domain-containing protein); A0A453FC66 (Reverse transcriptase domain-containing protein); A0A453I0N0 (Reverse transcriptase domain-containing protein); A0A453I2T6 (Reverse transcriptase domain-containing protein); A0A453K4M8 (Reverse transcriptase domain-containing protein); A0A453NC24 (Reverse transcriptase domain-containing protein); A0A453NQI8 (Reverse transcriptase domain-containing protein); A0A453PG11 (Reverse transcriptase domain-containing protein); A0A453Q663 (Reverse transcriptase domain-containing protein) -> Reverse transcriptase (RNA-dependent DNA polymerase)
A0A452YRD3 (Reverse transcriptase domain-containing protein); A0A453I2T6 (Reverse transcriptase domain-containing protein); A0A453K4M8 (Reverse transcriptase domain-containing protein); A0A453NC24 (Reverse transcriptase domain-containing protein); A0A453PG11 (Reverse transcriptase domain-containing protein); A0A453Q663 (Reverse transcriptase domain-containing protein) -> Reverse transcriptase (RNA-dependent DNA polymerase)
A0A453EWT2 (Reverse transcriptase domain-containing protein); A0A453EYZ0 (Reverse transcriptase domain-containing protein); A0A453FC66 (Reverse transcriptase domain-containing protein); A0A453I0N0 (Reverse transcriptase domain-containing protein); A0A453NQI8 (Reverse transcriptase domain-containing protein) -> Reverse transcriptase/Diguanylate cyclase domain, and Reverse transcriptase (RNA-dependent DNA polymerase)
A0A452XL47 (Reverse transcriptase domain-containing protein); A0A453BXQ6 (Reverse transcriptase domain-containing protein); A0A453H898 (Reverse transcriptase domain-containing protein); A0A453I001 (Reverse transcriptase domain-containing protein); A0A453KWR1 (Reverse transcriptase domain-containing protein) -> Reverse transcriptase (RNA-dependent DNA polymerase)
A0A452XEU4 (Uncharacterized protein); A0A452XRG6 (Reverse transcriptase domain-containing protein); A0A452Y8H6 (Reverse transcriptase domain-containing protein); A0A452YKE8 (Uncharacterized protein); A0A452ZKS4 (Uncharacterized protein); A0A453A370 (Uncharacterized protein); A0A453AIC2 (Uncharacterized protein); A0A453AM49 (Uncharacterized protein); A0A453BJN6 (Uncharacterized protein); A0A453C763 (Uncharacterized protein); A0A453CFZ4 (Uncharacterized protein); A0A453CWU8 (Uncharacterized protein); A0A453DD62 (Reverse transcriptase domain-containing protein); A0A453DNH2 (Uncharacterized protein); A0A453EDK5 (Reverse transcriptase domain-containing protein); A0A453EGU5 (Reverse transcriptase domain-containing protein); A0A453EL27 (Reverse transcriptase domain-containing protein); A0A453EL83 (Uncharacterized protein); A0A453EUS4 (Uncharacterized protein); A0A453EVJ7 (Uncharacterized protein); A0A453EYW6 (Reverse transcriptase domain-containing protein); A0A453F706 (Uncharacterized protein); A0A453F727 (Reverse transcriptase domain-containing protein); A0A453F7Q2 (Uncharacterized protein); A0A453G1D1 (Reverse transcriptase domain-containing protein); A0A453GGX9 (Uncharacterized protein); A0A453H7B9 (Reverse transcriptase domain-containing protein); A0A453HJF7 (Uncharacterized protein); A0A453HJR5 (Reverse transcriptase domain-containing protein); A0A453HPB1 (Uncharacterized protein); A0A453I864 (Reverse transcriptase domain-containing protein); A0A453ILA3 (Uncharacterized protein); A0A453J5N2 (Uncharacterized protein); A0A453JCB7 (Uncharacterized protein); A0A453K1J3 (Reverse transcriptase domain-containing protein); A0A453K7M6 (Uncharacterized protein); A0A453KE83 (Reverse transcriptase domain-containing protein); A0A453KZF8 (Uncharacterized protein); A0A453M4R7 (Uncharacterized protein); A0A453M9C0 (Reverse transcriptase domain-containing protein); A0A453N2P9 (Uncharacterized protein); A0A453N2X6 (Uncharacterized protein); A0A453NAN2 (Reverse transcriptase domain-containing protein); A0A453NCA1 (Reverse transcriptase domain-containing protein); A0A453NH12 (Uncharacterized protein); A0A453Q9V0 (Uncharacterized protein); A0A453QLB1 (Uncharacterized protein); A0A453QSV3 (Reverse transcriptase domain-containing protein); A0A453RUS7 (Uncharacterized protein); A0A453S8A0 (Reverse transcriptase domain-containing protein); A0A453SYY4 (Uncharacterized protein); A0A453T552 (Uncharacterized protein) -> RNA-directed DNA polymerase activity
A0A452XEU4 (Uncharacterized protein); A0A452XRG6 (Reverse transcriptase domain-containing protein); A0A452ZKS4 (Uncharacterized protein); A0A453A370 (Uncharacterized protein); A0A453AM49 (Uncharacterized protein); A0A453BJN6 (Uncharacterized protein); A0A453C763 (Uncharacterized protein); A0A453CWU8 (Uncharacterized protein); A0A453DNH2 (Uncharacterized protein); A0A453EDK5 (Reverse transcriptase domain-containing protein); A0A453EGU5 (Reverse transcriptase domain-containing protein); A0A453EL27 (Reverse transcriptase domain-containing protein); A0A453EVJ7 (Uncharacterized protein); A0A453EYW6 (Reverse transcriptase domain-containing protein); A0A453F727 (Reverse transcriptase domain-containing protein); A0A453F7Q2 (Uncharacterized protein); A0A453G1D1 (Reverse transcriptase domain-containing protein); A0A453GGX9 (Uncharacterized protein); A0A453HJF7 (Uncharacterized protein); A0A453HPB1 (Uncharacterized protein); A0A453I864 (Reverse transcriptase domain-containing protein); A0A453J5N2 (Uncharacterized protein); A0A453JCB7 (Uncharacterized protein); A0A453K7M6 (Uncharacterized protein); A0A453KE83 (Reverse transcriptase domain-containing protein); A0A453M4R7 (Uncharacterized protein); A0A453M9C0 (Reverse transcriptase domain-containing protein); A0A453NAN2 (Reverse transcriptase domain-containing protein); A0A453NH12 (Uncharacterized protein); A0A453QLB1 (Uncharacterized protein); A0A453QSV3 (Reverse transcriptase domain-containing protein); A0A453S8A0 (Reverse transcriptase domain-containing protein); A0A453SYY4 (Uncharacterized protein); A0A453T552 (Uncharacterized protein) -> RNA-directed DNA polymerase activity
A0A452XEU4 (Uncharacterized protein); A0A452ZKS4 (Uncharacterized protein); A0A453A370 (Uncharacterized protein); A0A453BJN6 (Uncharacterized protein); A0A453C763 (Uncharacterized protein); A0A453CWU8 (Uncharacterized protein); A0A453EDK5 (Reverse transcriptase domain-containing protein); A0A453EGU5 (Reverse transcriptase domain-containing protein); A0A453EL27 (Reverse transcriptase domain-containing protein); A0A453EVJ7 (Uncharacterized protein); A0A453EYW6 (Reverse transcriptase domain-containing protein); A0A453F727 (Reverse transcriptase domain-containing protein); A0A453GGX9 (Uncharacterized protein); A0A453HPB1 (Uncharacterized protein); A0A453J5N2 (Uncharacterized protein); A0A453K7M6 (Uncharacterized protein); A0A453KE83 (Reverse transcriptase domain-containing protein); A0A453M4R7 (Uncharacterized protein); A0A453NAN2 (Reverse transcriptase domain-containing protein); A0A453NH12 (Uncharacterized protein); A0A453QSV3 (Reverse transcriptase domain-containing protein); A0A453S8A0 (Reverse transcriptase domain-containing protein); A0A453SYY4 (Uncharacterized protein); A0A453T552 (Uncharacterized protein) -> RNA-directed DNA polymerase activity
A0A452XEU4 (Uncharacterized protein); A0A452ZKS4 (Uncharacterized protein); A0A453A370 (Uncharacterized protein); A0A453BJN6 (Uncharacterized protein); A0A453EDK5 (Reverse transcriptase domain-containing protein); A0A453EGU5 (Reverse transcriptase domain-containing protein); A0A453EYW6 (Reverse transcriptase domain-containing protein); A0A453F727 (Reverse transcriptase domain-containing protein); A0A453HPB1 (Uncharacterized protein); A0A453J5N2 (Uncharacterized protein); A0A453KE83 (Reverse transcriptase domain-containing protein); A0A453NH12 (Uncharacterized protein); A0A453SYY4 (Uncharacterized protein) -> RNA-directed DNA polymerase activity
A0A452XEU4 (Uncharacterized protein); A0A452ZKS4 (Uncharacterized protein); A0A453EYW6 (Reverse transcriptase domain-containing protein); A0A453J5N2 (Uncharacterized protein); A0A453NH12 (Uncharacterized protein) -> RNA-directed DNA polymerase activity
A0A452ZW23 (Uncharacterized protein); A0A453AMR3 (DAHP_synth_1 domain-containing protein); A0A453FHJ5 (Acetyltransf_11 domain-containing protein); A0A453ILA4 (Uncharacterized protein); A0A453LNB5 (Uncharacterized protein) -> Lipid A metabolic process, and MobA-like NTP transferase domain
A0A453C763 (Uncharacterized protein); A0A453EL27 (Reverse transcriptase domain-containing protein); A0A453GGX9 (Uncharacterized protein); A0A453NAN2 (Reverse transcriptase domain-containing protein); A0A453QSV3 (Reverse transcriptase domain-containing protein); A0A453T552 (Uncharacterized protein) -> Reverse transcriptase domain, and RNA-directed DNA polymerase activity
A0A452XRG6 (Reverse transcriptase domain-containing protein); A0A453DNH2 (Uncharacterized protein); A0A453G1D1 (Reverse transcriptase domain-containing protein); A0A453I864 (Reverse transcriptase domain-containing protein); A0A453JCB7 (Uncharacterized protein); A0A453M9C0 (Reverse transcriptase domain-containing protein) -> Reverse transcriptase (RNA-dependent DNA polymerase), and RNA-directed DNA polymerase activity
A0A452Y8H6 (Reverse transcriptase domain-containing protein); A0A452YKE8 (Uncharacterized protein); A0A453AIC2 (Uncharacterized protein); A0A453CFZ4 (Uncharacterized protein); A0A453DD62 (Reverse transcriptase domain-containing protein); A0A453EL83 (Uncharacterized protein); A0A453EUS4 (Uncharacterized protein); A0A453F706 (Uncharacterized protein); A0A453H7B9 (Reverse transcriptase domain-containing protein); A0A453HJR5 (Reverse transcriptase domain-containing protein); A0A453ILA3 (Uncharacterized protein); A0A453K1J3 (Reverse transcriptase domain-containing protein); A0A453KZF8 (Uncharacterized protein); A0A453N2P9 (Uncharacterized protein); A0A453Q9V0 (Uncharacterized protein); A0A453RUS7 (Uncharacterized protein) -> RNA-directed DNA polymerase activity, and Endonuclease/exonuclease/phosphatase superfamily
A0A453CFZ4 (Uncharacterized protein); A0A453EUS4 (Uncharacterized protein); A0A453H7B9 (Reverse transcriptase domain-containing protein); A0A453KZF8 (Uncharacterized protein); A0A453RUS7 (Uncharacterized protein) -> RNA-directed DNA polymerase activity
A0A452Y8H6 (Reverse transcriptase domain-containing protein); A0A453EL83 (Uncharacterized protein); A0A453HJR5 (Reverse transcriptase domain-containing protein); A0A453K1J3 (Reverse transcriptase domain-containing protein); A0A453N2P9 (Uncharacterized protein) -> Reverse transcriptase domain, and RNA-directed DNA polymerase activity
A0A452XEW5 (Uncharacterized protein); A0A452XIY3 (Reverse transcriptase domain-containing protein); A0A452XMY6 (Reverse transcriptase domain-containing protein); A0A452YQA5 (Reverse transcriptase domain-containing protein); A0A452Z3E3 (Reverse transcriptase domain-containing protein); A0A452ZB90 (Reverse transcriptase domain-containing protein); A0A453BF18 (Reverse transcriptase domain-containing protein); A0A453BG03 (Uncharacterized protein); A0A453BTU3 (Reverse transcriptase domain-containing protein); A0A453BVA6 (Reverse transcriptase domain-containing protein); A0A453BXD1 (Reverse transcriptase domain-containing protein); A0A453DES7 (Reverse transcriptase domain-containing protein); A0A453DUR4 (Uncharacterized protein); A0A453FAV9 (Reverse transcriptase domain-containing protein); A0A453GIZ5 (Reverse transcriptase domain-containing protein); A0A453GN10 (Reverse transcriptase domain-containing protein); A0A453GQ82 (Reverse transcriptase domain-containing protein); A0A453H594 (Uncharacterized protein); A0A453J308 (Reverse transcriptase domain-containing protein); A0A453JYE8 (Uncharacterized protein); A0A453KFZ7 (Reverse transcriptase domain-containing protein); A0A453MCK5 (Reverse transcriptase domain-containing protein); A0A453N7N1 (Uncharacterized protein); A0A453PLX9 (Reverse transcriptase domain-containing protein); A0A453R073 (Reverse transcriptase domain-containing protein); A0A453RUT0 (Uncharacterized protein); A0A453SRE0 (Reverse transcriptase domain-containing protein); A0A453T1C7 (Reverse transcriptase domain-containing protein); A0A453T243 (Reverse transcriptase domain-containing protein); A0A453T663 (Uncharacterized protein) -> Reverse transcriptase (RNA-dependent DNA polymerase), and [NiFe]-hydrogenase, large subunit
A0A452XEW5 (Uncharacterized protein); A0A452XIY3 (Reverse transcriptase domain-containing protein); A0A452XMY6 (Reverse transcriptase domain-containing protein); A0A452Z3E3 (Reverse transcriptase domain-containing protein); A0A452ZB90 (Reverse transcriptase domain-containing protein); A0A453BF18 (Reverse transcriptase domain-containing protein); A0A453BG03 (Uncharacterized protein); A0A453BTU3 (Reverse transcriptase domain-containing protein); A0A453BVA6 (Reverse transcriptase domain-containing protein); A0A453DES7 (Reverse transcriptase domain-containing protein); A0A453DUR4 (Uncharacterized protein); A0A453FAV9 (Reverse transcriptase domain-containing protein); A0A453GN10 (Reverse transcriptase domain-containing protein); A0A453H594 (Uncharacterized protein); A0A453J308 (Reverse transcriptase domain-containing protein); A0A453JYE8 (Uncharacterized protein); A0A453N7N1 (Uncharacterized protein); A0A453PLX9 (Reverse transcriptase domain-containing protein); A0A453R073 (Reverse transcriptase domain-containing protein); A0A453RUT0 (Uncharacterized protein); A0A453T1C7 (Reverse transcriptase domain-containing protein) -> Reverse transcriptase (RNA-dependent DNA polymerase), and [NiFe]-hydrogenase, large subunit
A0A452XEW5 (Uncharacterized protein); A0A452XMY6 (Reverse transcriptase domain-containing protein); A0A452ZB90 (Reverse transcriptase domain-containing protein); A0A453BF18 (Reverse transcriptase domain-containing protein); A0A453BVA6 (Reverse transcriptase domain-containing protein); A0A453DES7 (Reverse transcriptase domain-containing protein); A0A453GN10 (Reverse transcriptase domain-containing protein); A0A453H594 (Uncharacterized protein); A0A453N7N1 (Uncharacterized protein); A0A453R073 (Reverse transcriptase domain-containing protein) -> [NiFe]-hydrogenase, large subunit, and Reverse transcriptase (RNA-dependent DNA polymerase)
A0A452XMY6 (Reverse transcriptase domain-containing protein); A0A453BF18 (Reverse transcriptase domain-containing protein); A0A453H594 (Uncharacterized protein); A0A453N7N1 (Uncharacterized protein); A0A453R073 (Reverse transcriptase domain-containing protein) -> Reverse transcriptase (RNA-dependent DNA polymerase)
A0A452Z3E3 (Reverse transcriptase domain-containing protein); A0A453BTU3 (Reverse transcriptase domain-containing protein); A0A453DUR4 (Uncharacterized protein); A0A453RUT0 (Uncharacterized protein); A0A453T1C7 (Reverse transcriptase domain-containing protein) -> Reverse transcriptase domain, and RNA-directed DNA polymerase activity
A0A453BXD1 (Reverse transcriptase domain-containing protein); A0A453GIZ5 (Reverse transcriptase domain-containing protein); A0A453GQ82 (Reverse transcriptase domain-containing protein); A0A453MCK5 (Reverse transcriptase domain-containing protein); A0A453SRE0 (Reverse transcriptase domain-containing protein) -> Reverse transcriptase (RNA-dependent DNA polymerase)
A0A452Y1Z4 (Reverse transcriptase domain-containing protein); A0A452YE26 (zf-RVT domain-containing protein); A0A453HU68 (Reverse transcriptase domain-containing protein); A0A453L8B3 (zf-RVT domain-containing protein); A0A453LRL5 (Reverse transcriptase domain-containing protein) -> Reverse transcriptase (RNA-dependent DNA polymerase), and Zinc-binding in reverse transcriptase
A0A452XQV9 (Uncharacterized protein); A0A452XZ84 (Uncharacterized protein); A0A452Y6R1 (Uncharacterized protein); A0A452YYM6 (Retrotrans_gag domain-containing protein); A0A452Z3B8 (Uncharacterized protein); A0A452ZNR4 (Uncharacterized protein); A0A453A7I6 (Uncharacterized protein); A0A453APP9 (Uncharacterized protein); A0A453BV09 (Reverse transcriptase domain-containing protein); A0A453C7A3 (Uncharacterized protein); A0A453CJA7 (Uncharacterized protein); A0A453D627 (Uncharacterized protein); A0A453D8U5 (Uncharacterized protein); A0A453EUV8 (Uncharacterized protein); A0A453EW67 (Uncharacterized protein); A0A453F5J4 (Reverse transcriptase domain-containing protein); A0A453FJE8 (Uncharacterized protein); A0A453GDA1 (Uncharacterized protein); A0A453HPJ5 (Reverse transcriptase domain-containing protein); A0A453HTX6 (Uncharacterized protein); A0A453JI85 (Retrotrans_gag domain-containing protein); A0A453JN23 (Uncharacterized protein); A0A453LB25 (Uncharacterized protein); A0A453LCR5 (Uncharacterized protein); A0A453M7N6 (Retrotrans_gag domain-containing protein); A0A453PXW8 (Uncharacterized protein); A0A453Q9T9 (Reverse transcriptase domain-containing protein); A0A453T4P9 (Retrotrans_gag domain-containing protein); A0A453TCQ7 (Uncharacterized protein) -> Mixed, incl. LDOC1-related, and Retrotransposon gag domain
A0A452Y6R1 (Uncharacterized protein); A0A452YYM6 (Retrotrans_gag domain-containing protein); A0A452ZNR4 (Uncharacterized protein); A0A453A7I6 (Uncharacterized protein); A0A453APP9 (Uncharacterized protein); A0A453BV09 (Reverse transcriptase domain-containing protein); A0A453C7A3 (Uncharacterized protein); A0A453D627 (Uncharacterized protein); A0A453D8U5 (Uncharacterized protein); A0A453EUV8 (Uncharacterized protein); A0A453EW67 (Uncharacterized protein); A0A453F5J4 (Reverse transcriptase domain-containing protein); A0A453FJE8 (Uncharacterized protein); A0A453HPJ5 (Reverse transcriptase domain-containing protein); A0A453JI85 (Retrotrans_gag domain-containing protein); A0A453JN23 (Uncharacterized protein); A0A453LB25 (Uncharacterized protein); A0A453PXW8 (Uncharacterized protein); A0A453Q9T9 (Reverse transcriptase domain-containing protein); A0A453T4P9 (Retrotrans_gag domain-containing protein); A0A453TCQ7 (Uncharacterized protein) -> Mixed, incl. LDOC1-related, and Retrotransposon gag domain
A0A452Y6R1 (Uncharacterized protein); A0A452ZNR4 (Uncharacterized protein); A0A453APP9 (Uncharacterized protein); A0A453BV09 (Reverse transcriptase domain-containing protein); A0A453C7A3 (Uncharacterized protein); A0A453D627 (Uncharacterized protein); A0A453D8U5 (Uncharacterized protein); A0A453F5J4 (Reverse transcriptase domain-containing protein); A0A453HPJ5 (Reverse transcriptase domain-containing protein); A0A453JN23 (Uncharacterized protein); A0A453PXW8 (Uncharacterized protein); A0A453Q9T9 (Reverse transcriptase domain-containing protein); A0A453T4P9 (Retrotrans_gag domain-containing protein); A0A453TCQ7 (Uncharacterized protein) -> LDOC1-related, and Reverse transcriptase (RNA-dependent DNA polymerase)
A0A453APP9 (Uncharacterized protein); A0A453BV09 (Reverse transcriptase domain-containing protein); A0A453D627 (Uncharacterized protein); A0A453D8U5 (Uncharacterized protein); A0A453HPJ5 (Reverse transcriptase domain-containing protein); A0A453PXW8 (Uncharacterized protein) -> Aspartyl protease, and Reverse transcriptase (RNA-dependent DNA polymerase)
